Organism: Ampelomyces quisqualis. Proteins placed by automatic annotation (unreviewed entries).

Member: thymidylate synthase (EC 2.1.1.45). Genes: BDU57DRAFT_345682 (A0A6A5QCR8)
  dUMP + (6R)-5,10-methylene-5,6,7,8-tetrahydrofolate = 7,8-dihydrofolate + dTMP [RHEA:12104]

Pathway: dTTP biosynthesis (pyrimidine metabolism) in Ampelomyces quisqualis.
